Pathway: Pyruvate metabolism - Planktothrix pseudagardhii
KEGG pathway ppsu00620
Organism: Planktothrix pseudagardhii (Prokaryotes > Bacteria > Cyanobacteriota > Planktothrix)
The steps and any description are KEGG's general ones. This genome's genes are matched to them by orthology.
Class: Metabolism > Carbohydrate metabolism

Pyruvate oxidation, pyruvate => acetyl-CoA (module M00307, complete in this genome)
1) Pyruvate + Thiamin diphosphate => 2-(alpha-Hydroxyethyl)thiamine diphosphate. Pyruvate + Thiamin diphosphate <=> 2-(alpha-Hydroxyethyl)thiamine diphosphate + CO2 (R00014, EC 1.2.4.1). Catalysed by pyruvate dehydrogenase E1 component subunit alpha: pdhA (NO713_05542); pyruvate dehydrogenase E1 component subunit beta: pdhB (NO713_03831).
2) 2-(alpha-Hydroxyethyl)thiamine diphosphate + Enzyme N6-(lipoyl)lysine <=> [Dihydrolipoyllysine-residue acetyltransferase] S-acetyldihydrolipoyllysine + Thiamin diphosphate (R03270, EC 1.2.4.1). Catalysed by pyruvate dehydrogenase E1 component subunit alpha: pdhA; pyruvate dehydrogenase E1 component subunit beta: pdhB.
3) [Dihydrolipoyllysine-residue acetyltransferase] S-acetyldihydrolipoyllysine <=> Acetyl-CoA + Enzyme N6-(dihydrolipoyl)lysine. Acetyl-CoA + Enzyme N6-(dihydrolipoyl)lysine <=> CoA + [Dihydrolipoyllysine-residue acetyltransferase] S-acetyldihydrolipoyllysine (R02569, EC 2.3.1.12). Catalysed by pyruvate dehydrogenase E2 component (dihydrolipoyllysine-residue acetyltransferase): LTA2 (NO713_04574).
  Alternative to steps 1-3: Pyruvate => Acetyl-CoA. Pyruvate + CoA + NAD+ <=> Acetyl-CoA + CO2 + NADH + H+ (R00209, EC 1.2.1.104). Catalysed by pyruvate dehydrogenase E1 component subunit alpha: pdhA; pyruvate dehydrogenase E1 component subunit beta: pdhB; dihydrolipoyl dehydrogenase: lpdA (NO713_02103); pyruvate dehydrogenase E2 component (dihydrolipoyllysine-residue acetyltransferase): LTA2. Alternatively: 2 Reduced ferredoxin + Acetyl-CoA + CO2 + 2 H+ <=> 2 Oxidized ferredoxin + Pyruvate + CoA (R01196, EC 1.2.7.1). Catalysed by pyruvate-ferredoxin/flavodoxin oxidoreductase: nifJ (NO713_01711). Alternatively: Pyruvate + CoA + Oxidized flavodoxin <=> Acetyl-CoA + CO2 + Reduced flavodoxin (R10866, EC 1.2.8.1). Catalysed by pyruvate-ferredoxin/flavodoxin oxidoreductase: nifJ.
4) Enzyme N6-(dihydrolipoyl)lysine <=> Enzyme N6-(lipoyl)lysine. Enzyme N6-(dihydrolipoyl)lysine + NAD+ <=> Enzyme N6-(lipoyl)lysine + NADH + H+ (R07618, EC 1.8.1.4). Catalysed by dihydrolipoyl dehydrogenase: lpdA.

Phosphate acetyltransferase-acetate kinase pathway, acetyl-CoA => acetate (module M00579, complete in this genome)
1) Acetyl-CoA <=> Acetyl phosphate. Acetyl-CoA + Orthophosphate <=> CoA + Acetyl phosphate (R00230, EC 2.3.1.8). Catalysed by phosphate acetyltransferase: pta (NO713_02289).
2) Acetyl phosphate <=> Acetate. ATP + Acetate <=> ADP + Acetyl phosphate (R00315, EC 2.7.2.1). Catalysed by acetate kinase: ackA (NO713_04045).

CAM (Crassulacean acid metabolism), dark (module M00168, complete in this genome)
1) Phosphoenolpyruvate + CO2 => Oxaloacetate. Orthophosphate + Oxaloacetate <=> H2O + Phosphoenolpyruvate + CO2 (R00345, EC 4.1.1.31). Catalysed by phosphoenolpyruvate carboxylase: ppc (NO713_05536).
2) Oxaloacetate <=> (S)-Malate. (S)-Malate + NAD+ <=> Oxaloacetate + NADH + H+ (R00342, EC 1.1.1.37). Catalysed by malate dehydrogenase: mdh (NO713_00966).

Further reactions
  Pyruvate <=> Phosphoenolpyruvate. ATP + Pyruvate + H2O <=> AMP + Phosphoenolpyruvate + Orthophosphate (R00199, EC 2.7.9.2). Catalysed by pyruvate, water dikinase: ppsA (NO713_00876), ppsA (NO713_03757), pps (NO713_04680), ppsA (NO713_05478).
  Phosphoenolpyruvate => Pyruvate. ATP + Pyruvate <=> ADP + Phosphoenolpyruvate (R00200, EC 2.7.1.40). Catalysed by pyruvate kinase: pyk1 (NO713_04498), pyk2 (NO713_05456).
  Acetyl phosphate => Acetate. Acetyl phosphate + H2O <=> Acetate + Orthophosphate (R00317, EC 3.6.1.7). Catalysed by acylphosphatase: acyP (NO713_01391).
  Acetyl-CoA + Formate <=> Pyruvate. Acetyl-CoA + Formate <=> CoA + Pyruvate (R00212, EC 2.3.1.54). Catalysed by formate C-acetyltransferase: pflB (NO713_01712).
  Acetate <=> Acetyl adenylate. ATP + Acetate <=> Diphosphate + Acetyl adenylate (R00316, EC 6.2.1.1). Catalysed by acetyl-CoA synthetase: acsA (NO713_04270).
  Acetyl adenylate <=> Acetyl-CoA. Acetyl adenylate + CoA <=> AMP + Acetyl-CoA (R00236, EC 6.2.1.1). Catalysed by acetyl-CoA synthetase: acsA.
  Acetyl-CoA => Acetoacetyl-CoA. 2 Acetyl-CoA <=> CoA + Acetoacetyl-CoA (R00238, EC 2.3.1.9). Catalysed by acetyl-CoA C-acetyltransferase: phaA (NO713_03272).
  Acetyl-CoA => (R)-2-Hydroxybutane-1,2,4-tricarboxylate. Acetyl-CoA + H2O + 2-Oxoglutarate <=> (R)-2-Hydroxybutane-1,2,4-tricarboxylate + CoA (R00271, EC 2.3.3.14). Catalysed by homocitrate synthase NifV: nifV1 (NO713_02601).
  (S)-Malate <=> Pyruvate. (S)-Malate + NAD+ <=> Pyruvate + CO2 + NADH + H+ (R00214, EC 1.1.1.38). Catalysed by malate dehydrogenase (oxaloacetate-decarboxylating): NO713_02258.
  Acetyl-CoA => Malonyl-CoA. ATP + Acetyl-CoA + HCO3- <=> ADP + Orthophosphate + Malonyl-CoA (R00742, EC 6.4.1.2). Catalysed by acetyl-CoA carboxylase, biotin carboxylase subunit: accC (NO713_01760); acetyl-CoA carboxylase carboxyl transferase subunit alpha: accA (NO713_05624); acetyl-CoA carboxylase carboxyl transferase subunit beta: accD (NO713_04749); acetyl-CoA carboxylase biotin carboxyl carrier protein: accB (NO713_03808).
  Acetyl-CoA => alpha-Isopropylmalate. alpha-Isopropylmalate + CoA <=> Acetyl-CoA + 3-Methyl-2-oxobutanoic acid + H2O (R01213, EC 2.3.3.13). Catalysed by 2-isopropylmalate synthase: leuA (NO713_00635), cimA (NO713_04136).
  Oxaloacetate <=> Phosphoenolpyruvate. ATP + Oxaloacetate <=> ADP + Phosphoenolpyruvate + CO2 (R00341, EC 4.1.1.49). Catalysed by phosphoenolpyruvate carboxykinase (ATP): pckA1 (NO713_03350).
  Phosphoenolpyruvate => Pyruvate. Nucleoside triphosphate + Pyruvate <=> NDP + Phosphoenolpyruvate (R02320, EC 2.7.1.40). Catalysed by pyruvate kinase: pyk1, pyk2.
  (S)-Malate <=> Fumarate. (S)-Malate <=> Fumarate + H2O (R01082, EC 4.2.1.2). Catalysed by fumarate hydratase, class II: fumC (NO713_05551).
  (S)-Lactate <=> Pyruvate. (S)-Lactate + NAD+ <=> Pyruvate + NADH + H+ (R00703, EC 1.1.1.27). Catalysed by L-lactate dehydrogenase: ldh (NO713_04497).
  Acetaldehyde <=> Acetyl-CoA. Acetaldehyde + CoA + NAD+ <=> Acetyl-CoA + NADH + H+ (R00228, EC 1.2.1.10). Catalysed by acetaldehyde dehydrogenase / alcohol dehydrogenase: adhE (NO713_00670).
  Acetaldehyde <=> Acetate. Acetaldehyde + NAD+ + H2O <=> Acetate + NADH + H+ (R00710, EC 1.2.1.3). Catalysed by aldehyde dehydrogenase (NAD+): Aldh2 (NO713_00426), ywdH (NO713_03558).
  Ethanol <=> Acetaldehyde. Ethanol + NAD+ <=> Acetaldehyde + NADH + H+ (R00754, EC 1.1.1.1). Catalysed by S-(hydroxymethyl)glutathione dehydrogenase / alcohol dehydrogenase: adhI (NO713_01358); acetaldehyde dehydrogenase / alcohol dehydrogenase: adhE.
  (R)-S-Lactoylglutathione => (R)-Lactate. (R)-S-Lactoylglutathione + H2O <=> Glutathione + (R)-Lactate (R01736, EC 3.1.2.6). Catalysed by hydroxyacylglutathione hydrolase: gloB (NO713_04934).
  (R)-Lactaldehyde <=> Methylglyoxal. (R)-Lactaldehyde + NAD+ <=> Methylglyoxal + NADH + H+ (R02527, EC 1.1.1.79). Catalysed by glyoxylate/hydroxypyruvate reductase: ghrA (NO713_00962).
  (R)-S-Lactoylglutathione <=> Methylglyoxal. (R)-S-Lactoylglutathione <=> Glutathione + Methylglyoxal (R02530, EC 4.4.1.5). Catalysed by lactoylglutathione lyase: gloA (NO713_04601).

Modules complete in this genome
  Phosphate acetyltransferase-acetate kinase pathway, acetyl-CoA => acetate (M00579)
  CAM (Crassulacean acid metabolism), dark (M00168)
  Pyruvate oxidation, pyruvate => acetyl-CoA (M00307)
